L-tryptophan biosynthesis in Venturia inaequalis

Class: Amino-acid biosynthesis. Proteins placed by automatic annotation (unreviewed entries).

Sub-pathway: L-tryptophan from chorismate
Step 4 of 5: indole-3-glycerol-phosphate synthase (EC 4.1.1.48); phosphoribosylanthranilate isomerase (EC 5.3.1.24); anthranilate synthase (EC 4.1.3.27). Genes: EG327_007801 (A0A8H3Z1D8)
  1-(2-carboxyphenylamino)-1-deoxy-D-ribulose 5-phosphate + H(+) = (1S,2R)-1-C-(indol-3-yl)glycerol 3-phosphate + CO2 + H2O [RHEA:23476]
  N-(5-phospho-beta-D-ribosyl)anthranilate = 1-(2-carboxyphenylamino)-1-deoxy-D-ribulose 5-phosphate [RHEA:21540]
  chorismate + L-glutamine = anthranilate + pyruvate + L-glutamate + H(+) [RHEA:21732]
Step 5 of 5: tryptophan synthase (EC 4.2.1.20). Genes: EG327_002568 (A0A8H3VI63)
  (1S,2R)-1-C-(indol-3-yl)glycerol 3-phosphate + L-serine = D-glyceraldehyde 3-phosphate + L-tryptophan + H2O [RHEA:10532]

Not placed at a step:
Other members. Genes: EG327_007240 (A0A8H3UV22)
